RNA processing > organelle machinery > RNA modification > C-to-U RNA editing > PPR-type RNA editing factor activities > RNA editing factor (MEF19)
Aegilops tauschii, MapMan bin assignment (PLAZA 5.0)

Identifier: 16.11.3.3.4.14
Parent bin: RNA processing > organelle machinery > RNA modification > C-to-U RNA editing > PPR-type RNA editing factor activities

Genes assigned to this bin (1):
- AET7Gv20607200
